D-myo-inositol-5-phosphate metabolism

Organism: Zea mays CML322
Source: MaizeGDB_E2P2_CML322 E2P2 pathway table (computationally predicted pathway/genome database)

Reactions in order:
1. a 1-phosphatidyl-1D-myo-inositol 4,5-bisphosphate + H2O => a 1-phosphatidyl-1D-myo-inositol 5-phosphate + phosphate (EC 3.1.3.78; RXN-9779)
   no enzyme is linked to this step in the database
   follows step 3
2. 1-phosphatidyl-1D-myo-inositol 3,5-bisphosphate + H2O => a 1-phosphatidyl-1D-myo-inositol 5-phosphate + phosphate (EC 3.1.3.95; RXN-10958)
   enzyme: phosphatidylinositol-3,5-bisphosphate 3-phosphatase, encoded by Zm00025ab040870, Zm00025ab224060
3. a 1-phosphatidyl-1D-myo-inositol 5-phosphate + ATP => a 1-phosphatidyl-1D-myo-inositol 4,5-bisphosphate + ADP + H+ (EC 2.7.1.149; 2.7.1.149-RXN)
   no enzyme is linked to this step in the database
   follows step 1
4. a 1-phosphatidyl-1D-myo-inositol 4,5-bisphosphate + H2O => a 1,2-diacyl-sn-glycerol + D-myo-inositol (1,4,5)-trisphosphate + H+ (EC 3.1.4.11; 3.1.4.11-RXN)
   enzyme: phosphoinositide phospholipase C, encoded by Zm00025ab014290, Zm00025ab115470, Zm00025ab237900, Zm00025ab237950, Zm00025ab409480

Genes (7): Zm00025ab040870, Zm00025ab224060, Zm00025ab014290, Zm00025ab115470, Zm00025ab237900, Zm00025ab237950, Zm00025ab409480

Identifier: PWY-6367
Pathway class: Cyclitol Biosynthesis; Phospholipid Biosynthesis
Linked pathways: 1-phosphatidyl-1D-myo-inositol 3,5-bisphosphate -> 3-phosphoinositide biosynthesis; D-myo-inositol (1,4,5)-trisphosphate -> D-myo-inositol (1,4,5)-trisphosphate degradation -> D-myo-inositol (1,3,4)-trisphosphate biosynthesis
Evidence in the reference record: experimental
References: PMID 18774718

Summary (from the reference record of this pathway):
General Background myo-Inositol-containing phospholipids play an important role in the control of cellular functions within eukaryotic cells, being part of the intracellular signal transductions pathways from various regulators, including hormones, neurotransmitters, growth factors, and serum [PMID 164246]. When these regulators interact with their receptors in cell membranes, they induce the hydrolysis of certain phosphoinositides to produce second messenger molecules. phosphatidylinositol 5-phosphate was discovered in 1997 in mammalian fibroblasts as a source for phosphatidylinositol 4,5-bisphosphate [PMID 9367159], and is still considered the least-characterized member of the phosphoinositol family. It is believed to play a role as a regulator of membrane trafficking [PMID 18774718]. The best established pathway for the synthesis of phosphatidylinositol 5-phosphate is the dephosphorylation of 1-phosphatidyl-1D-myo-inositol 3,5-bisphosphate, catalyzed by a number of myotubularin-related phosphatases, such as MTMR3 [PMID 11676921] and MTMR14 [PMID 17008356]. Another source for the compound is the removal of the 4-phosphate group from a 1-phosphatidyl-1D-myo-inositol 4,5-bisphosphate by either of two dedicated phsphatases, encoded by TMEM55A and TMEM55B [PMID 16365287]. It has been shown that phosphatidylinositol 5-phosphate is phosphorylated to a 1-phosphatidyl-1D-myo-inositol 4,5-bisphosphate by phosphatidylinositol-5-phosphate 4-kinase, encoded by PIP4K2A [PMID 9367159]. However, the concentration of phosphatidylinositol 5-phosphate in the cell is very low (about 2% of phosphatidylinositol 4-phosphate), and thus it is unlikely that its main role is as a source of a 1-phosphatidyl-1D-myo-inositol 4,5-bisphosphate biosynthesis. However, the exact role of this compound in the cell is still unknown.
